Organism: Marchantia polymorpha
Source: MapMan bin assignment (MapMan store resource 538)

SulP family (8):
mapoly0001s0047 mapoly0012s0085 mapoly0012s0087 mapoly0012s0086 mapoly0132s0021 mapoly0130s0020 mapoly0098s0042 mapoly0001s0357

Metal cation transporter (6):
mapoly0001s0226, mapoly0003s0129, mapoly0115s0033, mapoly0116s0049, mapoly0132s0056, mapoly0138s0011

Potassium cation transporter (7):
mapoly0045s0071, mapoly0076s0088, mapoly0014s0103, mapoly0046s0054, mapoly0317s0002, mapoly0070s0079, mapoly0011s0118

NCS-1 family (1):
mapoly0002s0120

NCS-2 family (5):
mapoly0013s0065 mapoly0060s0091 mapoly0081s0065 mapoly0091s0002 mapoly0104s0035

AAAP family (18):
mapoly0004s0095, mapoly0004s0259, mapoly0005s0078, mapoly0013s0164, mapoly0026s0021, mapoly0032s0115, mapoly0032s0116, mapoly0038s0108, mapoly0039s0036, mapoly0040s0055, mapoly0047s0067, mapoly0052s0005, mapoly0107s0041, mapoly0107s0048, mapoly0118s0030, mapoly0130s0012, mapoly0134s0048, mapoly0170s0014

Family (11):
mapoly0106s0007, mapoly0177s0001, mapoly0153s0028, mapoly0115s0006, mapoly0071s0058, mapoly0015s0162, mapoly0009s0049, mapoly0008s0046, mapoly0067s0092, mapoly0071s0097, mapoly0083s0078

Borate transporter (2):
mapoly0066s0097, mapoly0052s0055

Proton:urea symporter (5):
mapoly0006s0303 mapoly0022s0194 mapoly0244s0005 mapoly0339s0001 mapoly1910s0001

Aromatic amino acid transporter (2):
mapoly0007s0093, mapoly0013s0120

Cation:chloride co-transporter (2):
mapoly0050s0083, mapoly0078s0036

MapMan bin: Solute transport > carrier-mediated transport > APC superfamily
Identifier: 24.2.3
Parent bin: Solute transport > carrier-mediated transport
Child terms with annotated genes: Solute transport > carrier-mediated transport > APC superfamily > SulP family (8); Solute transport > carrier-mediated transport > APC superfamily > metal cation transporter (NRAMP) (6); Solute transport > carrier-mediated transport > APC superfamily > potassium cation transporter (HAK/KUP/KT) (7); Solute transport > carrier-mediated transport > APC superfamily > NCS-1 family (1); Solute transport > carrier-mediated transport > APC superfamily > NCS-2 family (5); Solute transport > carrier-mediated transport > APC superfamily > AAAP family (18); Solute transport > carrier-mediated transport > APC superfamily > APC family (11); Solute transport > carrier-mediated transport > APC superfamily > borate transporter (BOR) (2); Solute transport > carrier-mediated transport > APC superfamily > proton:urea symporter (DUR) (5); Solute transport > carrier-mediated transport > APC superfamily > aromatic amino acid transporter (HAAAP) (2); Solute transport > carrier-mediated transport > APC superfamily > cation:chloride co-transporter (CCC) (2)
